Novobiocin biosynthesis - Halomonas beimenensis
KEGG pathway hbe00401
Organism: Halomonas beimenensis (Prokaryotes > Bacteria > other Gammaproteobacteria > Halomonas)
The steps and any description are KEGG's general ones. This genome's genes are matched to them by orthology.
Class: Metabolism > Biosynthesis of other secondary metabolites

## Reactions
- L-Tyrosine <=> 3-(4-Hydroxyphenyl)pyruvate. L-Tyrosine + 2-Oxoglutarate <=> 3-(4-Hydroxyphenyl)pyruvate + L-Glutamate (R00734, EC 2.6.1.1, 2.6.1.9). Catalysed by aspartate aminotransferase: aspC (BEI_2102); histidinol-phosphate aminotransferase: hisC (BEI_0216), BEI_1709.
- Prephenate => 3-(4-Hydroxyphenyl)pyruvate. Prephenate + NAD+ <=> 3-(4-Hydroxyphenyl)pyruvate + CO2 + NADH + H+ (R01728, EC 1.3.1.12). Catalysed by cyclohexadieny/prephenate dehydrogenase / 3-phosphoshikimate 1-carboxyvinyltransferase: aroA (BEI_1619).
